Aromatic amino acid biosynthesis in Maribius THAF1

Genome GCF_009363795.1 (Alphaproteobacteria); 17 of 23 orthologous groups present.

- AroG2, 3-deoxy-D-arabino-heptulosonate 7-phosphate (DAHP) synthase (COG3200; EC 2.5.1.54): FIU81_RS06915 (WP_124112827.1, 456 aa)
- AroB, 3-dehydroquinate synthetase (COG0337; EC 4.2.3.4): FIU81_RS07165 (WP_124112876.1, 370 aa)
- AroQ, 3-dehydroquinate dehydratase (COG0757; EC 4.2.1.10): FIU81_RS06985 (WP_124112916.1, 144 aa)
- AroE, Shikimate 5-dehydrogenase (COG0169; EC 1.1.1.25): FIU81_RS13245 (WP_124110621.1, 280 aa), FIU81_RS15490 (WP_124110188.1, 276 aa)
- AroK, Shikimate kinase (COG0703; EC 2.7.1.71): FIU81_RS07170 (WP_124112877.1, 182 aa)
- AroA, 5-enolpyruvylshikimate-3-phosphate synthase (COG0128; EC 2.5.1.19): FIU81_RS12020 (WP_124111248.1, 450 aa)
- AroC, Chorismate synthase (COG0082; EC 4.2.3.5): FIU81_RS13580 (WP_124110560.1, 367 aa)
- PheA, Chorismate mutase (COG1605; EC 5.4.99.5): FIU81_RS03780 (WP_124111954.1, 92 aa), FIU81_RS09345 (WP_124111799.1, 104 aa)
- PheA2, Prephenate dehydratase (COG0077; EC 4.2.1.51): FIU81_RS02630 (WP_124111405.1, 283 aa)
- TyrA, Prephenate dehydrogenase (COG0287; EC 1.3.1.12): FIU81_RS02625 (WP_124111406.1, 282 aa)
- TrpE, Anthranilate/para-aminobenzoate synthases component I (COG0147): FIU81_RS09090 (WP_124111844.1, 501 aa)
- PabA, Anthranilate/para-aminobenzoate synthase component II (glutamine amidotransferase) (COG0512): FIU81_RS09835 (WP_124111705.1, 193 aa)
- TrpD, Anthranilate phosphoribosyltransferase glycosyltransferase domain (COG0547; EC 2.4.2.18): FIU81_RS09840 (WP_124111704.1, 339 aa)
- TrpF, Phosphoribosylanthranilate isomerase (COG0135; EC 5.3.1.24): FIU81_RS11985 (WP_124111254.1, 214 aa)
- TrpC, Indole-3-glycerol phosphate synthase (COG0134; EC 4.1.1.48): FIU81_RS05935 (WP_124112648.1, 264 aa)
- TrpA, Tryptophan synthase alpha chain (COG0159; EC 4.2.1.20): FIU81_RS03595 (WP_124111917.1, 263 aa)
- TrpB, Tryptophan synthase beta chain (COG0133; EC 4.2.1.20): FIU81_RS11970 (WP_124111257.1, 410 aa)
Not found in this genome: AroGA (COG2876), AroG1 (COG0722), AroD (COG0710), AroK2 (COG1685), AroH (COG4401), TrpB2 (COG1350)
